# Protein biosynthesis > translation initiation > mRNA loading

Organism: Utricularia gibba
Source: MapMan bin assignment (PLAZA 5.0)

Protein biosynthesis > translation initiation > mRNA loading > mRNA unwinding factor (eIF4B) (2):
unitig_578.g16748 unitig_52.g17179

Protein biosynthesis > translation initiation > mRNA loading > eIF4F mRNA unwinding complex (3):
unitig_37.g12109, unitig_578.g16708, unitig_22.g6701

Protein biosynthesis > translation initiation > mRNA loading > eIF-iso4F unwinding complex (2):
unitig_0.g560, unitig_52.g17407

Protein biosynthesis > translation initiation > mRNA loading > mRNA poly-A-tail binding factor (PABP) (8):
unitig_0.g676 unitig_19.g30022 unitig_22.g5193 unitig_26.g10236 unitig_46.g18010 unitig_578.g16539 unitig_8.g3678 unitig_8.g5030

Protein biosynthesis > translation initiation > mRNA loading > RNA-cap-binding factor (4EHP) (1):
- unitig_27.g25108

Identifier: 17.4.2
Parent bin: Protein biosynthesis > translation initiation
Child terms with annotated genes: Protein biosynthesis > translation initiation > mRNA loading > mRNA unwinding factor (eIF4B) (2); Protein biosynthesis > translation initiation > mRNA loading > eIF4F mRNA unwinding complex (3); Protein biosynthesis > translation initiation > mRNA loading > eIF-iso4F unwinding complex (2); Protein biosynthesis > translation initiation > mRNA loading > mRNA poly-A-tail binding factor (PABP) (8); Protein biosynthesis > translation initiation > mRNA loading > RNA-cap-binding factor (4EHP) (1)
